Pathway: One carbon pool by folate - Cognatishimia activa
KEGG pathway cact00670
Organism: Cognatishimia activa (Prokaryotes > Bacteria > Alphaproteobacteria > Cognatishimia)
Projected from a reference pathway through KEGG orthologs, so not all of it need apply to this organism.
Only part of this genome's gene assignments is listed here.
Class: Metabolism > Metabolism of cofactors and vitamins

Betaine biosynthesis, choline => betaine (module M00555, complete in this genome)
Step 1: Choline => Betaine aldehyde. Choline + Acceptor <=> Betaine aldehyde + Reduced acceptor (R01025, EC 1.1.99.1). Catalysed by choline dehydrogenase: betA (HZ995_12440).
Step 2: Betaine aldehyde => Betaine. Betaine aldehyde + NAD+ + H2O <=> Betaine + NADH + 2 H+ (R02565, EC 1.2.1.8). Catalysed by betaine-aldehyde dehydrogenase: betB (HZ995_12435). Alternatively: Betaine aldehyde + NADP+ + H2O <=> Betaine + NADPH + 2 H+ (R02566, EC 1.2.1.8). Catalysed by betaine-aldehyde dehydrogenase: betB.

Further reactions
5,10-Methylenetetrahydrofolate <=> 5,10-Methenyltetrahydrofolate. 5,10-Methylenetetrahydrofolate + NADP+ <=> 5,10-Methenyltetrahydrofolate + NADPH (R01220, EC 1.5.1.5). Catalysed by methylenetetrahydrofolate dehydrogenase (NADP+) / methenyltetrahydrofolate cyclohydrolase: folD (HZ995_10820).
5,10-Methenyltetrahydrofolate <=> 10-Formyltetrahydrofolate. 5,10-Methenyltetrahydrofolate + H2O <=> 10-Formyltetrahydrofolate + H+ (R01655, EC 3.5.4.9). Catalysed by methylenetetrahydrofolate dehydrogenase (NADP+) / methenyltetrahydrofolate cyclohydrolase: folD.
Tetrahydrofolate <=> 5,10-Methylenetetrahydrofolate. [Protein]-S8-aminomethyldihydrolipoyllysine + Tetrahydrofolate <=> Dihydrolipoylprotein + 5,10-Methylenetetrahydrofolate + Ammonia (R04125, EC 2.1.2.10). Catalysed by glycine cleavage system T protein (aminomethyltransferase): gcvT (HZ995_03300).
5,10-Methenyltetrahydrofolate => Folinic acid. Folinic acid <=> 5,10-Methenyltetrahydrofolate + H2O (R02300, EC 2.1.2.10). Catalysed by glycine cleavage system T protein (aminomethyltransferase): gcvT.
10-Formyltetrahydrofolate <=> Tetrahydrofolate. 10-Formyltetrahydrofolate + 1-(5'-Phosphoribosyl)-5-amino-4-imidazolecarboxamide <=> Tetrahydrofolate + 1-(5'-Phosphoribosyl)-5-formamido-4-imidazolecarboxamide (R04560, EC 2.1.2.3). Catalysed by phosphoribosylaminoimidazolecarboxamide formyltransferase / IMP cyclohydrolase: purH (HZ995_07520).

Other genes on the map
gcvP (HZ995_03290): glycine cleavage system P protein (glycine dehydrogenase) [K00281; EC 1.4.4.2]
lpdA (HZ995_00785): dihydrolipoyl dehydrogenase [K00382; EC 1.8.1.4]
lpdA (HZ995_03700): dihydrolipoyl dehydrogenase [K00382; EC 1.8.1.4]
lpdA (HZ995_13135): dihydrolipoyl dehydrogenase [K00382; EC 1.8.1.4]
gcvH (HZ995_03295): glycine cleavage system H protein [K02437]

Modules complete in this genome
Betaine biosynthesis, choline => betaine (M00555)
Glycine cleavage system (M00621)
